Lipopolysaccharide biosynthesis in Lacipirellula limnantheis

Class: Bacterial outer membrane biogenesis. Proteins placed by automatic annotation (unreviewed entries).

Member: 3-deoxy-8-phosphooctulonate synthase (EC 2.5.1.55). Genes: kdsA (I41_43400, A0A517U3D9)
  D-arabinose 5-phosphate + phosphoenolpyruvate + H2O = 3-deoxy-alpha-D-manno-2-octulosonate-8-phosphate + phosphate [RHEA:14053]
